Pathway: Flagellar assembly - Avibacterium volantium
KEGG pathway avt02040
Organism: Avibacterium volantium (Prokaryotes > Bacteria > other Gammaproteobacteria > Avibacterium)
Derived from the reference map by orthology, which does not show that the pathway is active here.
Class: Cellular Processes > Cell motility

[Genes]
* NCTC3438_00042: Probable amino-acid ABC transporter-binding protein HI_1080 precursor [K02424]
* rpoD (NCTC3438_00210): Sigma-70 [K03086]
